Organism: Rattus norvegicus (translated from human by orthology)
Evidence: text mining, prediction, high-throughput screens or automatic expansion of pathway diagrams; not curated as such by hand

Text-mined or predicted regulation:
1. Transcription factors without a cited paper, each regulates transcription of [this gene product]: A0A8I5ZMQ8, E2f4, Foxa1 [PAZAR, DoRothEA confidence D]

Target: Fam219b
Identifier: A0A0G2JWV6